Thymidylate biosynthesis in Sutcliffiella cohnii DSM 6307

Genome GCF_002250055.1 (Bacilli); 3 of 7 orthologous groups present.

- Dut2, Dimeric dUTPase (COG4508; EC 3.6.1.23): BC6307_RS16710 (WP_066415392.1, 162 aa), BC6307_RS18100 (WP_066412394.1, 200 aa)
- ThyA, Thymidylate synthase (COG0207; EC 2.1.1.45): BC6307_RS10875 (WP_066419684.1, 264 aa)
- Tmk, Thymidylate kinase (COG0125; EC 2.7.4.9): BC6307_RS20965 (WP_066415097.1, 211 aa), BC6307_RS23165 (WP_066419696.1, 212 aa)
Not found in this genome: NrdD (COG1328), Dcd (COG0717), Dut (COG0756), ThyX (COG1351)
